# Styrene degradation - Sinorhizobium sojae
KEGG pathway esj00643
Organism: Sinorhizobium sojae (Prokaryotes > Bacteria > Alphaproteobacteria > Sinorhizobium)
The steps and any description are KEGG's general ones. This genome's genes are matched to them by orthology.
Class: Metabolism > Xenobiotics biodegradation and metabolism

[Reactions]
  Homogentisate => 4-Maleylacetoacetate. Homogentisate + Oxygen <=> 4-Maleylacetoacetate (R02519, EC 1.13.11.5). Catalysed by homogentisate 1,2-dioxygenase: SJ05684_c29560.
  4-Maleylacetoacetate <=> 4-Fumarylacetoacetate (R03181, EC 5.2.1.2). Catalysed by maleylacetoacetate isomerase: SJ05684_c29540.
  4-Fumarylacetoacetate => Fumarate + Acetoacetate. Acetoacetate + Fumarate <=> 4-Fumarylacetoacetate + H2O (R01364, EC 3.7.1.2). Catalysed by fumarylacetoacetate (FAA) hydrolase: SJ05684_c29550.
  Acrylic acid => Propenoyl-CoA. Acetyl-CoA + Acrylic acid <=> Acetate + Propenoyl-CoA (R05509, EC 2.8.3.12). Catalysed by glutaconate CoA-transferase, subunit A: SJ05684_b43530; glutaconate CoA-transferase, subunit B: SJ05684_b43520.
  Lactoyl-CoA => (S)-Lactate. Lactoyl-CoA + Acetate <=> (S)-Lactate + Acetyl-CoA (R05508, EC 2.8.3.1). Catalysed by propionate CoA-transferase: SJ05684_c33310.
  Acrylonitrile => Acrylamide. Acrylamide <=> Acrylonitrile + H2O (R05379, EC 4.2.1.84). Catalysed by nitrile hydratase subunit alpha: SJ05684_c21880; nitrile hydratase subunit beta: SJ05684_c21870.
  3-Vinylcatechol => 2-Hydroxy-6-oxoocta-2,4,7-trienoate. 3-Vinylcatechol + Oxygen <=> 2-Hydroxy-6-oxoocta-2,4,7-trienoate (R05404, EC 1.13.11.2). Catalysed by catechol 2,3-dioxygenase: SJ05684_c06120.
  Phenylacetaldehyde => Phenylacetic acid. Phenylacetaldehyde + NAD+ + H2O <=> Phenylacetic acid + NADH + H+ (R02536, EC 1.2.1.39). Catalysed by phenylacetaldehyde dehydrogenase: SJ05684_a37820.
  Phenylacetonitrile => 2-Phenylacetamide. Phenylacetonitrile + H2O <=> 2-Phenylacetamide (R07854, EC 4.2.1.84). Catalysed by nitrile hydratase subunit alpha: SJ05684_c21880; nitrile hydratase subunit beta: SJ05684_c21870.
